EMBL GEMs Coprothermobacter proteolyticus DSM 5265: Cysteine Metabolism
Organism: Coprothermobacter proteolyticus DSM 5265
8 reactions and 9 genes.
The model file names no subsystems; reactions are grouped by the subsystem or pathway that their identifiers have in BiGG, VMH, KEGG or MetaCyc, so a group may be only a fragment of its pathway.

- ATP + GTP + H2O + Sulfate -> Adenosine 5'-phosphosulfate + GDP + Phosphate + Diphosphate in the cytosol. Sulfate adenyltransferase (EC 2.7.7.4), encoded by WP_012544210.1.
- Adenosine 5'-phosphosulfate + ATP -> ADP + H+ + 3'-Phosphoadenylyl sulfate in the cytosol. Adenylyl-sulfate kinase (EC 2.7.1.25), encoded by WP_012544109.1.
- 3'-Phosphoadenylyl sulfate + Reduced thioredoxin -> 2 H+ + Adenosine 3',5'-bisphosphate + Sulfite + Oxidized thioredoxin in the cytosol. Phosphoadenylyl-sulfate reductase (thioredoxin) (EC 1.8.4.8), encoded by WP_012544267.1.
- H2O + Adenosine 3',5'-bisphosphate -> AMP + Phosphate in the cytosol. 3',5'-bisphosphate nucleotidase (EC 3.1.3.7), no gene assigned.
- Acetyl-CoA + L-Serine <-> O-Acetyl-L-serine + CoA in the cytosol. Serine O-acetyltransferase (EC 2.3.1.30), encoded by WP_012543837.1 or WP_012543930.1.
- O-Acetyl-L-serine + Hydrogen sulfide -> Acetate + L-Cysteine + H+ in the cytosol. Cysteine synthase (EC 2.5.1.65), encoded by WP_012544192.1.
- L-Cysteine + H2O -> Hydrogen sulfide + Ammonium + Pyruvate in the cytosol. Cysteine Desulfhydrase (EC 4.4.1.8), encoded by WP_012543457.1 or WP_012544862.1.
- O-Acetyl-L-serine + Thiosulfate -> Acetate + S-Sulfo-L-cysteine in the cytosol. O-acetyl-L-serine sulfhydrylase (EC 2.5.1.47), encoded by WP_012544306.1.